Transferases: transferring phosphorus-containing groups (EC 2.7) in the metabolic network rhea_CRIGR of Cricetulus griseus (Chinese hamster) (Cricetulus barabensis griseus)

- ADP + H(+) + dTMP <=> ATP + thymidine [generic compartment 1]. Genes: KITH_CRIGR. EC 2.7.1.21
- mitogen-activated protein kinase kinase: L-tyrosyl-[protein] + ATP <=> rheaG:10137 + ADP [generic compartment 1]. Genes: Map2k1. EC 2.7.12.2
- UDP-N-acetylglucosamine--dolichyl-phosphate N-acetylglucosaminephosphotransferase: UDP-N-acetyl-alpha-D-glucosamine + a di-trans,poly-cis-dolichyl phosphate <=> UMP + an N-acetyl-alpha-D-glucosaminyl-diphospho-di-trans,poly-cis-dolichol [generic compartment 1]. Genes: Dpagt1. EC 2.7.8.15
- O-phospho-L-seryl-[protein] + ADP <=> L-seryl-[protein] + ATP [generic compartment 1]. Genes: CDK2_CRIGR or KAPCA_CRIGR or KAPCB_CRIGR or Map2k1. EC 2.7.12.2
- RNA(n) + a ribonucleoside 5'-triphosphate <=> diphosphate + RNA(n+1) [generic compartment 1]. Genes: RPB1_CRIGR. EC 2.7.7.6
- N-acylmannosamine kinase: ADP + an N-acyl-D-mannosamine 6-phosphate <=> ATP + an N-acyl-D-mannosamine [generic compartment 1]. Genes: GLCNE_CRIGR. EC 2.7.1.60
- L-serine-phosphatidylethanolamine phosphatidyltransferase: a 1,2-diacyl-sn-glycero-3-phospho-L-serine + ethanolamine <=> a 1,2-diacyl-sn-glycero-3-phosphoethanolamine + L-serine [generic compartment 1]. Genes: Ptdss1 or PTSS2_CRIGR. EC 2.7.8.29
- L-serine-phosphatidylethanolamine phosphatidyltransferase: 1-octadecanoyl-2-(9Z-octadecenoyl)-sn-glycero-3-phosphoethanolamine + L-serine <=> 1-octadecanoyl-2-(9Z-octadecenoyl)-sn-glycero-3-phospho-L-serine + ethanolamine [generic compartment 1]. Genes: PTSS2_CRIGR. EC 2.7.8.29
- L-serine-phosphatidylethanolamine phosphatidyltransferase: 1-hexadecanoyl-2-(9Z-octadecenoyl)-sn-glycero-3-phospho-L-serine + ethanolamine <=> 1-hexadecanoyl-2-(9Z-octadecenoyl)-sn-glycero-3-phosphoethanolamine + L-serine [generic compartment 1]. Genes: PTSS2_CRIGR. EC 2.7.8.29
- L-threonyl-[protein] + ATP <=> O-phospho-L-threonyl-[protein] + ADP [generic compartment 1]. Genes: CDK2_CRIGR or KAPCA_CRIGR or KAPCB_CRIGR or Map2k1. EC 2.7.12.2
- protein adenylyltransferase: L-tyrosyl-[protein] + ATP <=> O-(5'-adenylyl)-L-tyrosyl-[protein] + diphosphate [generic compartment 1]. Genes: Ficd. EC 2.7.7.108
- protein adenylyltransferase: L-threonyl-[protein] + ATP <=> 3-O-(5'-adenylyl)-L-threonyl-[protein] + diphosphate [generic compartment 1]. Genes: Ficd. EC 2.7.7.108
- CDP-diacylglycerol--glycerol-3-phosphate 1-phosphatidyltransferase: CMP + a 1,2-diacyl-sn-glycero-3-phospho-(1'-sn-glycero-3'-phosphate) <=> a CDP-1,2-diacyl-sn-glycerol + sn-glycerol 3-phosphate [generic compartment 1]. Genes: PGPS1_CRIGR. EC 2.7.8.5
- adenosine kinase: ADP + AMP + H(+) <=> adenosine + ATP [generic compartment 1]. Genes: Adk. EC 2.7.1.20
- CDP-choline + diphosphate <=> CTP + H(+) + phosphocholine [generic compartment 1]. Genes: PCY1A_CRIGR. EC 2.7.7.15
- (2R)-3-phospho-glyceroyl phosphate + ADP <=> ATP + (2R)-3-phosphoglycerate [generic compartment 1]. Genes: PGK1_CRIGR. EC 2.7.2.3
- UTP + alpha-D-glucose 1-phosphate + H(+) <=> diphosphate + UDP-alpha-D-glucose [generic compartment 1]. Genes: UGPA_CRIGR. EC 2.7.7.9
